Amino acid metabolism > biosynthesis > pyruvate family
Trifolium pratense, MapMan bin assignment (PLAZA 5.0)

Identifier: 4.1.3
Parent bin: Amino acid metabolism > biosynthesis
Child terms with annotated genes: Amino acid metabolism > biosynthesis > pyruvate family > alanine (1); Amino acid metabolism > biosynthesis > pyruvate family > pyruvate-derived amino acids (16)

Amino acid metabolism > biosynthesis > pyruvate family > alanine (1):
TPR.G8711

Amino acid metabolism > biosynthesis > pyruvate family > pyruvate-derived amino acids (16):
TPR.G10415 TPR.G14204 TPR.G14245 TPR.G16630 TPR.G36762 TPR.G23961 TPR.G16048 TPR.G6794 TPR.G27860 TPR.G18564 TPR.G11574 TPR.G30672 TPR.G30214 TPR.G19151 TPR.G10893 TPR.G22333
